Lipid metabolism > fatty acid metabolism > fatty acid degradation > glyoxylate cycle > isocitrate lyase
Marchantia polymorpha, MapMan bin assignment (MapMan store resource 538)

Identifier: 5.1.9.6.3
Parent bin: Lipid metabolism > fatty acid metabolism > fatty acid degradation > glyoxylate cycle

Genes assigned to this bin (2):
- mapoly0023s0108
- mapoly0115s0061
